Purine salvage in Entomobacter blattae G55GP

Genome GCF_014672835.1 (Alphaproteobacteria); 3 of 5 orthologous groups present.

- XapA, Purine nucleoside phosphorylase (COG0005; EC 2.4.2.1): JGUZn3_RS06590 (WP_203412785.1, 290 aa)
- Apt, Adenine/guanine phosphoribosyltransferases (COG0503; EC 2.4.2.7): JGUZn3_RS04230 (WP_203414454.1, 176 aa)
- Hpt1, Hypoxanthine phosphoribosyltransferase (COG2236; EC  2.4.2.8;EC 2.4.2.22): JGUZn3_RS03750 (WP_203414381.1, 158 aa)
Not found in this genome: DeoD (COG0813), HptA (COG0634)
